# Solute transport > primary active transport > V-type ATPase complex > peripheral V1 subcomplex > subunit A

Organism: Marchantia polymorpha
Source: MapMan bin assignment (PLAZA 5.0)

Genes assigned to this bin (1):
- Mapoly0011s0112

Identifier: 24.1.1.2.1
Parent bin: Solute transport > primary active transport > V-type ATPase complex > peripheral V1 subcomplex
